Target: Fbxw13
Organism: Mus musculus (translated from human by orthology)
Evidence: text mining, prediction, high-throughput screens or automatic expansion of pathway diagrams; not curated as such by hand
Identifier: Q8BI57

Text-mined or predicted regulation:
1. Transcription factors without a cited paper, each regulates transcription of Fbxw13: Ctcf, Foxa1, Gata2, Stat1, Tfap2c, Tp53 [PAZAR, DoRothEA confidence D]